N-acetylmuramate degradation in Citrobacter koseri ATCC BAA-895

Class: Amino-sugar metabolism. Proteins placed by automatic annotation (unreviewed entries).

Member: N-acetylmuramic acid 6-phosphate etherase (EC 4.2.1.126). Genes: murQ (CKO_00222, A8AD24), murQ (CKO_00359, A8ADF9)
  N-acetyl-D-muramate 6-phosphate + H2O = N-acetyl-D-glucosamine 6-phosphate + (R)-lactate [RHEA:26410]
